Amino acid metabolism > degradation
Daucus carota, MapMan bin assignment (PLAZA 5.0)

Identifier: 4.2
Parent bin: Amino acid metabolism
Child terms with annotated genes: Amino acid metabolism > degradation > arginine (5); Amino acid metabolism > degradation > gamma-aminobutyrate (GABA) (4); Amino acid metabolism > degradation > proline (4); Amino acid metabolism > degradation > lysine (4); Amino acid metabolism > degradation > threonine (3); Amino acid metabolism > degradation > cysteine (5); Amino acid metabolism > degradation > branched-chain amino acid (26); Amino acid metabolism > degradation > aromatic amino acid (18)

Amino acid metabolism > degradation > arginine (5):
- DCAR_005122
- DCAR_007782
- DCAR_008551
- DCAR_018145
- DCAR_031184

Amino acid metabolism > degradation > gamma-aminobutyrate (GABA) (4):
- DCAR_000504
- DCAR_001912
- DCAR_007628
- DCAR_029734

Amino acid metabolism > degradation > proline (4):
DCAR_007530 DCAR_007529 DCAR_010985 DCAR_001954

Amino acid metabolism > degradation > lysine (4):
- DCAR_022687
- DCAR_027386
- DCAR_011904
- DCAR_017317

Amino acid metabolism > degradation > threonine (3):
DCAR_001202 DCAR_017643 DCAR_020796

Amino acid metabolism > degradation > cysteine (5):
DCAR_001890, DCAR_012298, DCAR_016837, DCAR_019628, DCAR_019919

Amino acid metabolism > degradation > branched-chain amino acid (26):
- DCAR_002710
- DCAR_016886
- DCAR_025831
- DCAR_004604
- DCAR_002529
- DCAR_029490
- DCAR_026968
- DCAR_027056
- DCAR_031875
- DCAR_001847
- DCAR_007835
- DCAR_003441
- DCAR_027307
- DCAR_021901
- DCAR_014112
- DCAR_031874
- DCAR_001629
- DCAR_001966
- DCAR_026965
- DCAR_029547
- DCAR_028531
- DCAR_010030
- DCAR_001207
- DCAR_014113
- DCAR_014322
- DCAR_023831

Amino acid metabolism > degradation > aromatic amino acid (18):
- DCAR_003323
- DCAR_011882
- DCAR_028453
- DCAR_022319
- DCAR_016232
- DCAR_011881
- DCAR_011883
- DCAR_007865
- DCAR_027826
- DCAR_004124
- DCAR_021258
- DCAR_007864
- DCAR_000572
- DCAR_029456
- DCAR_017122
- DCAR_003265
- DCAR_000587
- DCAR_013030
